Organism: Succiniclasticum ruminis. Proteins placed by automatic annotation (unreviewed entries).

Sub-pathway: L-valine from pyruvate
Step 1 of 4: acetolactate synthase (EC 2.2.1.6). Genes: SAMN04487864_10445 (A0A1G6K3H3), SAMN04487864_10443 (A0A1G6K3M9), SAMN04487864_12019 (A0A1G6P796), SAMN04487864_12018 (A0A1G6P7I6)
  2 pyruvate + H(+) = (2S)-2-acetolactate + CO2 [RHEA:25249]
Step 2 of 4: ketol-acid reductoisomerase (NADP(+)) (EC 1.1.1.86); ketol-acid reductoisomerase [NAD(P)(+)] (EC 1.1.1.383). Genes: ilvC (SAMN04487864_10444, A0A1G6K3H2)
  (2R)-2,3-dihydroxy-3-methylbutanoate + NADP(+) = (2S)-2-acetolactate + NADPH + H(+) [RHEA:22068]
  (2R,3R)-2,3-dihydroxy-3-methylpentanoate + NADP(+) = (S)-2-ethyl-2-hydroxy-3-oxobutanoate + NADPH + H(+) [RHEA:13493]
Step 3 of 4: dihydroxy-acid dehydratase (EC 4.2.1.9). Genes: ilvD (SAMN04487864_10461, A0A1G6K4R9)
  (2R)-2,3-dihydroxy-3-methylbutanoate = 3-methyl-2-oxobutanoate + H2O [RHEA:24809]
  (2R,3R)-2,3-dihydroxy-3-methylpentanoate = (S)-3-methyl-2-oxopentanoate + H2O [RHEA:27694]

Pathway: L-valine biosynthesis (amino-acid biosynthesis) in Succiniclasticum ruminis.
